Regulon: gene11436-v1.0-hybrid targets
Species: Fragaria vesca
Database: PlantRegMap
Method: promoter motif matches that lie in conserved elements or pass the FunTFBS conservation filter

Targets with a functional binding site (FunTFBS) (13):
gene26634-v1.0-hybrid, gene22661-v1.0-hybrid, gene18231-v1.0-hybrid, gene14301-v1.0-hybrid, gene26633-v1.0-hybrid, gene23541-v1.0-hybrid, gene13420-v1.0-hybrid, gene20427-v1.0-hybrid, gene08764-v1.0-hybrid, gene27291-v1.0-hybrid, gene11521-v1.0-hybrid, gene22662-v1.0-hybrid, gene22212-v1.0-hybrid

Targets with a motif in a conserved element (58):
gene00483-v1.0-hybrid, gene00738-v1.0-hybrid, gene00831-v1.0-hybrid, gene01602-v1.0-hybrid, gene02568-v1.0-hybrid, gene05889-v1.0-hybrid, gene06649-v1.0-hybrid, gene08868-v1.0-hybrid, gene09508-v1.0-hybrid, gene10576-v1.0-hybrid, gene10577-v1.0-hybrid, gene11029-v1.0-hybrid, gene11352-v1.0-hybrid, gene12822-v1.0-hybrid, gene12823-v1.0-hybrid, gene13354-v1.0-hybrid, gene13394-v1.0-hybrid, gene14195-v1.0-hybrid, gene14545-v1.0-hybrid, gene15731-v1.0-hybrid, gene15782-v1.0-hybrid, gene16241-v1.0-hybrid, gene16800-v1.0-hybrid, gene17319-v1.0-hybrid, gene17461-v1.0-hybrid,
gene17555-v1.0-hybrid, gene17699-v1.0-hybrid, gene17796-v1.0-hybrid, gene20592-v1.0-hybrid, gene20914-v1.0-hybrid, gene21375-v1.0-hybrid, gene22024-v1.0-hybrid, gene22164-v1.0-hybrid, gene23129-v1.0-hybrid, gene23130-v1.0-hybrid, gene23733-v1.0-hybrid, gene23765-v1.0-hybrid, gene24324-v1.0-hybrid, gene24677-v1.0-hybrid, gene24678-v1.0-hybrid, gene25651-v1.0-hybrid, gene25733-v1.0-hybrid, gene26308-v1.0-hybrid, gene26530-v1.0-hybrid, gene26825-v1.0-hybrid, gene26826-v1.0-hybrid, gene28196-v1.0-hybrid, gene28316-v1.0-hybrid, gene28781-v1.0-hybrid, gene29156-v1.0-hybrid,
gene29595-v1.0-hybrid, gene30135-v1.0-hybrid, gene30211-v1.0-hybrid, gene30625-v1.0-hybrid, gene30725-v1.0-hybrid, gene31553-v1.0-hybrid, gene32082-v1.0-hybrid, gene32083-v1.0-hybrid
